Pathway: Pyrimidine metabolism - Cucurbita moschata (crookneck pumpkin)
KEGG pathway cmos00240
Organism: Cucurbita moschata (crookneck pumpkin) (Eukaryotes > Plants > Eudicots > Cucumber family)
Projected from a reference pathway through KEGG orthologs, so not all of it need apply to this organism.
Class: Metabolism > Nucleotide metabolism

## Pyrimidine degradation, uracil => beta-alanine, thymine => 3-aminoisobutanoate (module M00046, complete in this genome)
(1) Uracil <=> 5,6-Dihydrouracil. 5,6-Dihydrouracil + NADP+ <=> Uracil + NADPH + H+ (R00978, EC 1.3.1.2). Catalysed by dihydropyrimidine dehydrogenase (NADP+): 111431318, 111457127.
(2) 5,6-Dihydrouracil <=> 3-Ureidopropionate. 5,6-Dihydrouracil + H2O <=> 3-Ureidopropionate (R02269, EC 3.5.2.2). Catalysed by dihydropyrimidinase: 111459263.
(3) 3-Ureidopropionate => beta-Alanine. 3-Ureidopropionate + H2O <=> beta-Alanine + CO2 + Ammonia (R00905, EC 3.5.1.6). Catalysed by beta-ureidopropionase: 111434483, 111434489, 111455342.
(4) New starting compound: Thymine <=> (R)-5,6-Dihydrothymine. (R)-5,6-Dihydrothymine + NADP+ <=> Thymine + NADPH + H+ (R01415, EC 1.3.1.2). Catalysed by dihydropyrimidine dehydrogenase (NADP+): 111431318, 111457127.
(5) (R)-5,6-Dihydrothymine <=> (R)-3-Ureidoisobutyrate. (R)-5,6-Dihydrothymine + H2O <=> (R)-3-Ureidoisobutyrate (R03055, EC 3.5.2.2). Catalysed by dihydropyrimidinase: 111459263.
(6) (R)-3-Ureidoisobutyrate => (R)-3-Amino-2-methylpropanoate. (R)-3-Ureidoisobutyrate + H2O <=> (R)-3-Amino-2-methylpropanoate + CO2 + Ammonia (R04666, EC 3.5.1.6). Catalysed by beta-ureidopropionase: 111434483, 111434489, 111455342.

## Pyrimidine deoxyribonucleotide biosynthesis, UDP => dTTP (module M00938, complete in this genome)
(1) UDP => dUDP. dUDP + Thioredoxin disulfide + H2O <=> Thioredoxin + UDP (R02018, EC 1.17.4.1). Catalysed by ribonucleoside-diphosphate reductase subunit M1: 111452947, 111452987, 111463501; ribonucleoside-diphosphate reductase subunit M2: 111442318, 111445088.
(2) dUDP <=> dUTP. ATP + dUDP <=> ADP + dUTP (R02331, EC 2.7.4.6). Catalysed by nucleoside-diphosphate kinase: 111431289, 111442462, 111447020, 111456972.
(3) dUTP => dUMP. dUTP + H2O <=> dUMP + Diphosphate (R02100, EC 3.6.1.23). Catalysed by dUTP diphosphatase: 111462556.
(4) dUMP => dTMP. dUMP + 5,10-Methylenetetrahydrofolate <=> Dihydrofolate + dTMP (R02101, EC 2.1.1.45). Catalysed by dihydrofolate reductase / thymidylate synthase: 111448895, 111451711.
(5) dTMP => dTDP. ATP + dTMP <=> ADP + dTDP (R02094, EC 2.7.4.9). Catalysed by dTMP kinase: 111452153.
(6) dTDP <=> dTTP. ATP + dTDP <=> ADP + dTTP (R02093, EC 2.7.4.6). Catalysed by nucleoside-diphosphate kinase: 111431289, 111442462, 111447020, 111456972.

## Deoxyribonucleotide biosynthesis, ADP/GDP/CDP/UDP => dATP/dGTP/dCTP/dUTP (module M00053, complete in this genome)
(1) ADP => dADP. dADP + Thioredoxin disulfide + H2O <=> Thioredoxin + ADP (R02017, EC 1.17.4.1). Catalysed by ribonucleoside-diphosphate reductase subunit M1: 111452947, 111452987, 111463501; ribonucleoside-diphosphate reductase subunit M2: 111442318, 111445088.
(2) dADP => dATP. ATP + dADP <=> ADP + dATP (R01137, EC 2.7.4.6). Catalysed by nucleoside-diphosphate kinase: 111431289, 111442462, 111447020, 111456972.
(3) New starting compound: GDP => dGDP. dGDP + Thioredoxin disulfide + H2O <=> GDP + Thioredoxin (R02019, EC 1.17.4.1). Catalysed by ribonucleoside-diphosphate reductase subunit M1: 111452947, 111452987, 111463501; ribonucleoside-diphosphate reductase subunit M2: 111442318, 111445088.
(4) dGDP => dGTP. ATP + dGDP <=> ADP + dGTP (R01857, EC 2.7.4.6). Catalysed by nucleoside-diphosphate kinase: 111431289, 111442462, 111447020, 111456972.
(5) New starting compound: CDP => dCDP. dCDP + Thioredoxin disulfide + H2O <=> Thioredoxin + CDP (R02024, EC 1.17.4.1). Catalysed by ribonucleoside-diphosphate reductase subunit M1: 111452947, 111452987, 111463501; ribonucleoside-diphosphate reductase subunit M2: 111442318, 111445088.
(6) dCDP <=> dCTP. ATP + dCDP <=> ADP + dCTP (R02326, EC 2.7.4.6). Catalysed by nucleoside-diphosphate kinase: 111431289, 111442462, 111447020, 111456972.
(7) New starting compound: UDP => dUDP. Reaction R02018 (111452947, 111452987, 111463501, 111442318, 111445088), as in step 1 of module M00938.
(8) dUDP <=> dUTP. Reaction R02331 (111431289, 111442462, 111447020, 111456972), as in step 2 of module M00938.

## Pyrimidine ribonucleotide biosynthesis, UMP => UDP/UTP,CDP/CTP (module M00052, partly present)
(1) UMP <=> UDP. ATP + UMP <=> ADP + UDP (R00158, EC 2.7.4.14). Catalysed by UMP-CMP kinase: 111432034.
(2) UDP <=> UTP. ATP + UDP <=> ADP + UTP (R00156, EC 2.7.4.6). Catalysed by nucleoside-diphosphate kinase: 111431289, 111442462, 111447020, 111456972.
(3) UTP => CTP. Reaction R00571 or R00573. No gene is listed for this step.
(4) CTP <=> CDP. ATP + CDP <=> ADP + CTP (R00570, EC 2.7.4.6). Catalysed by nucleoside-diphosphate kinase: 111431289, 111442462, 111447020, 111456972.

## Further reactions
- L-Glutamine => Carbamoyl phosphate. 2 ATP + L-Glutamine + HCO3- + H2O <=> 2 ADP + Orthophosphate + L-Glutamate + Carbamoyl phosphate (R00575, EC 6.3.5.5). Catalysed by carbamoyl-phosphate synthase large subunit: 111442971, 111446274; carbamoyl-phosphate synthase small subunit: 111451135, 111458831.
- Carbamoyl phosphate => N-Carbamoyl-L-aspartate. Carbamoyl phosphate + L-Aspartate <=> Orthophosphate + N-Carbamoyl-L-aspartate (R01397, EC 2.1.3.2). Catalysed by aspartate carbamoyltransferase catalytic subunit: 111438632.
- N-Carbamoyl-L-aspartate <=> (S)-Dihydroorotate. (S)-Dihydroorotate + H2O <=> N-Carbamoyl-L-aspartate (R01993, EC 3.5.2.3). Catalysed by dihydroorotase: 111442116.
- (S)-Dihydroorotate <=> Orotate. (S)-Dihydroorotate + Quinone <=> Orotate + Hydroquinone (R01868, EC 1.3.5.2). Catalysed by dihydroorotate dehydrogenase: 111438033.
- Orotate + 5-Phospho-alpha-D-ribose 1-diphosphate <=> Orotidine 5'-phosphate. Orotidine 5'-phosphate + Diphosphate <=> Orotate + 5-Phospho-alpha-D-ribose 1-diphosphate (R01870, EC 2.4.2.10). Catalysed by uridine monophosphate synthetase: 111445420.
- Orotidine 5'-phosphate => UMP. Orotidine 5'-phosphate <=> UMP + CO2 (R00965, EC 4.1.1.23). Catalysed by uridine monophosphate synthetase: 111445420.
- Uracil => UMP. UMP + Diphosphate <=> Uracil + 5-Phospho-alpha-D-ribose 1-diphosphate (R00966, EC 2.4.2.9). Catalysed by uracil phosphoribosyltransferase: 111453230.
- UMP => Uridine. UMP + H2O <=> Uridine + Orthophosphate (R00963, EC 3.1.3.5). Catalysed by 5'/3'-nucleotidase: 111441635, 111452316, 111457507, 111457877.
- Uridine => UMP. ATP + Uridine <=> ADP + UMP (R00964, EC 2.7.1.48). Catalysed by uridine kinase: 111446287, 111452761, 111458244.
- Uracil <=> Pseudouridine 5'-phosphate. Uracil + D-Ribose 5-phosphate <=> Pseudouridine 5'-phosphate + H2O (R01055, EC 4.2.1.70). Catalysed by pseudouridylate synthase: 111461367.
- Uridine => UMP. UTP + Uridine <=> UDP + UMP (R00967). Catalysed by uridine kinase: 111446287, 111452761, 111458244.
- Uridine => UMP. GTP + Uridine <=> GDP + UMP (R00968, EC 2.7.1.48). Catalysed by uridine kinase: 111446287, 111452761, 111458244.
- Uridine => UMP. ITP + Uridine <=> IDP + UMP (R00970). Catalysed by uridine kinase: 111446287, 111452761, 111458244.
- Uridine => Uracil. Uridine + H2O <=> Uracil + D-Ribose (R01080, EC 3.2.2.3). Catalysed by uridine nucleosidase: 111436580, 111463160.
- Uridine => UMP. dGTP + Uridine <=> dGDP + UMP (R01880). Catalysed by uridine kinase: 111446287, 111452761, 111458244.
- Uridine => UMP. dTTP + Uridine <=> dTDP + UMP (R02097). Catalysed by uridine kinase: 111446287, 111452761, 111458244.
- Uridine => UMP. dCTP + Uridine <=> dCDP + UMP (R02327). Catalysed by uridine kinase: 111446287, 111452761, 111458244.
- Uridine => UMP. dUTP + Uridine <=> dUDP + UMP (R02332). Catalysed by uridine kinase: 111446287, 111452761, 111458244.
- UDP => UMP. UDP + H2O <=> UMP + Orthophosphate (R00155, EC 3.6.1.5). Catalysed by apyrase: 111450763, 111452272; apyrase: 111432518, 111443276, 111453301.
- dUMP => dUDP. ATP + dUMP <=> ADP + dUDP (R02098, EC 2.7.4.9). Catalysed by dTMP kinase: 111452153.
- dUMP => Deoxyuridine. dUMP + H2O <=> Deoxyuridine + Orthophosphate (R02102, EC 3.1.3.5, 3.1.3.89). Catalysed by 5'/3'-nucleotidase: 111441635, 111452316, 111457507, 111457877; 5'-deoxynucleotidase: 111435665, 111443961, 111446937, 111450859.
- Deoxyuridine => dUMP. ATP + Deoxyuridine <=> ADP + dUMP (R02099, EC 2.7.1.21). Catalysed by thymidine kinase: 111448484.
- dTMP => Thymidine. dTMP + H2O <=> Thymidine + Orthophosphate (R01569, EC 3.1.3.5, 3.1.3.89). Catalysed by 5'/3'-nucleotidase: 111441635, 111452316, 111457507, 111457877; 5'-deoxynucleotidase: 111435665, 111443961, 111446937, 111450859.
- Thymidine => dTMP. ATP + Thymidine <=> ADP + dTMP (R01567, EC 2.7.1.21). Catalysed by thymidine kinase: 111448484.
- dTDP => dTMP. dTDP + H2O <=> dTMP + Orthophosphate (R02092, EC 3.6.1.5). Catalysed by apyrase: 111450763, 111452272; apyrase: 111432518, 111443276, 111453301.
- dTTP => dTDP. dTTP + H2O <=> dTDP + Orthophosphate (R02095, EC 3.6.1.5). Catalysed by apyrase: 111450763, 111452272; apyrase: 111432518, 111443276, 111453301.
- dTTP => dTMP. dTTP + H2O <=> dTMP + Diphosphate (R11323, EC 3.6.1.9). Catalysed by ectonucleotide pyrophosphatase/phosphodiesterase family member 1/3: 111444071, 111450534.
- UTP => UDP. UTP + H2O <=> UDP + Orthophosphate (R00159, EC 3.6.1.5). Catalysed by apyrase: 111450763, 111452272; apyrase: 111432518, 111443276, 111453301.
- UTP => UMP. UTP + H2O <=> UMP + Diphosphate (R00662, EC 3.6.1.9). Catalysed by ectonucleotide pyrophosphatase/phosphodiesterase family member 1/3: 111444071, 111450534.
- CTP => CMP. CTP + H2O <=> CMP + Diphosphate (R00515, EC 3.6.1.9). Catalysed by ectonucleotide pyrophosphatase/phosphodiesterase family member 1/3: 111444071, 111450534.
- Cytidine => CMP. ATP + Cytidine <=> ADP + CMP (R00513, EC 2.7.1.48). Catalysed by uridine kinase: 111446287, 111452761, 111458244.
- CMP => Cytidine. CMP + H2O <=> Cytidine + Orthophosphate (R00511, EC 3.1.3.5, 3.1.3.91). Catalysed by 5'/3'-nucleotidase: 111441635, 111452316, 111457507, 111457877; 7-methylguanosine nucleotidase: 111458559.
- Cytidine => CMP. UTP + Cytidine <=> UDP + CMP (R00516). Catalysed by uridine kinase: 111446287, 111452761, 111458244.
- CMP <=> CDP. ATP + CMP <=> ADP + CDP (R00512, EC 2.7.4.14). Catalysed by UMP-CMP kinase: 111432034.
- CDP => CMP. CDP + H2O <=> CMP + Orthophosphate (R00514, EC 3.6.1.5). Catalysed by apyrase: 111450763, 111452272; apyrase: 111432518, 111443276, 111453301.
- dCTP => dCMP. dCTP + H2O <=> dCMP + Diphosphate (R01668, EC 3.6.1.12). Catalysed by dCTP diphosphatase: 111455958.
- dCMP => dUMP. dCMP + H2O <=> dUMP + Ammonia (R01663, EC 3.5.4.12). Catalysed by dCMP deaminase: 111457251.
- dCMP => Deoxycytidine. dCMP + H2O <=> Deoxycytidine + Orthophosphate (R01664, EC 3.1.3.5, 3.1.3.89). Catalysed by 5'/3'-nucleotidase: 111441635, 111452316, 111457507, 111457877; 5'-deoxynucleotidase: 111435665, 111443961, 111446937, 111450859.
- dCMP <=> dCDP. ATP + dCMP <=> ADP + dCDP (R01665, EC 2.7.4.14). Catalysed by UMP-CMP kinase: 111432034.
- 2'-Deoxy-5-hydroxymethylcytidine-5'-diphosphate => 2'-Deoxy-5-hydroxymethylcytidine-5'-triphosphate. 2'-Deoxy-5-hydroxymethylcytidine-5'-diphosphate + ATP <=> 2'-Deoxy-5-hydroxymethylcytidine-5'-triphosphate + ADP (R00139, EC 2.7.4.6). Catalysed by nucleoside-diphosphate kinase: 111431289, 111442462, 111447020, 111456972.
- Cytidine => CMP. GTP + Cytidine <=> GDP + CMP (R00517, EC 2.7.1.48). Catalysed by uridine kinase: 111446287, 111452761, 111458244.
- Cytidine => CMP. dATP + Cytidine <=> dADP + CMP (R01548). Catalysed by uridine kinase: 111446287, 111452761, 111458244.
- Cytidine => CMP. dGTP + Cytidine <=> dGDP + CMP (R02091). Catalysed by uridine kinase: 111446287, 111452761, 111458244.
- Cytidine => CMP. dCTP + Cytidine <=> dCDP + CMP (R02371). Catalysed by uridine kinase: 111446287, 111452761, 111458244.
- Cytidine => CMP. dUTP + Cytidine <=> dUDP + CMP (R02372). Catalysed by uridine kinase: 111446287, 111452761, 111458244.
- CTP => CDP. CTP + H2O <=> CDP + Orthophosphate (R00569, EC 3.6.1.5). Catalysed by apyrase: 111450763, 111452272; apyrase: 111432518, 111443276, 111453301.
- P1,P4-Bis(5'-uridyl) tetraphosphate => UTP. P1,P4-Bis(5'-uridyl) tetraphosphate + H2O <=> UTP + UMP (R00969, EC 3.6.1.17). Catalysed by bis(5'-nucleosidyl)-tetraphosphatase: 111446990.
- 3'-UMP => Uridine. 3'-UMP + H2O <=> Uridine + Orthophosphate (R01877, EC 3.1.3.6). Catalysed by 5'/3'-nucleotidase: 111441635, 111452316, 111457507, 111457877.
- 3'-CMP => Cytidine. 3'-CMP + H2O <=> Cytidine + Orthophosphate (R02370, EC 3.1.3.6). Catalysed by 5'/3'-nucleotidase: 111441635, 111452316, 111457507, 111457877.

## Modules complete in this genome
- Pyrimidine degradation, uracil => beta-alanine, thymine => 3-aminoisobutanoate (M00046)
- Deoxyribonucleotide biosynthesis, ADP/GDP/CDP/UDP => dATP/dGTP/dCTP/dUTP (M00053)
- Pyrimidine deoxyribonucleotide biosynthesis, UDP => dTTP (M00938)
